A KEGG organism pathway
Organism: Trichosporon asahii var. asahii (Eukaryotes > Fungi > Basidiomycetes > Tremellomycetes)
Derived from the reference map by orthology, which does not show that the pathway is active here.

## Genes
* A1Q1_02634: hypothetical protein [K03469; EC 3.1.26.4]
* A1Q1_01298: hypothetical protein [K07466]
* A1Q1_00989: DNA polymerase processivity factor [K04802]
* A1Q1_04422: DNA replication helicase dna2 [K10742; EC 5.6.2.3, 3.1.-.-]
* A1Q1_06662: flap endonuclease [K04799; EC 3.1.-.-]
* A1Q1_02930: DNA ligase [K10747; EC 6.5.1.1, 6.5.1.6, 6.5.1.7]
* A1Q1_01338: DNA polymerase alpha catalytic subunit [K02320; EC 2.7.7.7]
* A1Q1_01725: alpha DNA polymerase [K02321]
* A1Q1_06472: DNA primase small subunit [K02684; EC 2.7.7.102]
* A1Q1_06181: hypothetical protein [K02685]
* A1Q1_04928: hypothetical protein [K02327; EC 2.7.7.7]
* A1Q1_05034: DNA polymerase delta, small subunit [K02328]
* A1Q1_03031: hypothetical protein [K03504]
* A1Q1_04250: hypothetical protein [K03505]
* A1Q1_04507: DNA polymerase epsilon, catalytic subunit a [K02324; EC 2.7.7.7]
* A1Q1_04327: epsilon DNA polymerase [K02325; EC 2.7.7.7]
* A1Q1_01530: hypothetical protein [K02326; EC 2.7.7.7]
* A1Q1_05946: hypothetical protein [K03506; EC 2.7.7.7]
* A1Q1_02377: DNA replication licensing factor cdc19 (cell division control protein 19) [K02540; EC 5.6.2.3]
* A1Q1_06564: ATP dependent DNA helicase [K02541; EC 5.6.2.3]
* A1Q1_02791: DNA unwinding-related protein [K02212; EC 5.6.2.3]
* A1Q1_07579: ATP dependent DNA helicase [K02209; EC 5.6.2.3]
* A1Q1_08307: DNA unwinding-related protein [K02542; EC 5.6.2.3]
* A1Q1_00109: hypothetical protein [K02210; EC 5.6.2.3]
* A1Q1_01478: hypothetical protein [K10739]
* A1Q1_00212: purine nucleotide binding protein [K10754]
* A1Q1_02592: DNA replication factor (activator 1 subunit) [K10755]
* A1Q1_05287: subunit of heteropentameric Replication factor C (RF-C), Rfc3p [K10755]
* A1Q1_01796: hypothetical protein [K10756]
* A1Q1_05828: DNA clamp loader [K10756]
* A1Q1_02567: hypothetical protein [K10743; EC 3.1.26.4]

The pathway described above: DNA replication - Trichosporon asahii var. asahii
KEGG pathway tasa03030
Class: Genetic Information Processing > Replication and repair

A complex network of interacting proteins and enzymes is required for DNA replication. Generally, DNA replication follows a multistep enzymatic pathway. At the DNA replication fork, a DNA helicase (DnaB or MCM complex) precedes the DNA synthetic machinery and unwinds the duplex parental DNA in cooperation with the SSB or RPA. On the leading strand, replication occurs continuously in a 5 to 3 direction, whereas on the lagging strand, DNA replication occurs discontinuously by synthesis and joining of short Okazaki fragments. In prokaryotes, the leading strand replication apparatus consists of a DNA polymerase (pol III core), a sliding clamp (beta), and a clamp loader (gamma delta complex). The DNA primase (DnaG) is needed to form RNA primers. Normally, during replication of the lagging-strand DNA template, an RNA primer is removed either by an RNase H or by the 5 to 3 exonuclease activity of DNA pol I, and the DNA ligase joins the Okazaki fragments. In eukaryotes, three DNA polymerases (alpha, delta, and epsilon) have been identified. DNA primase forms a permanent complex with DNA polymerase alpha. PCNA and RFC function as a clamp and a clamp loader. FEN 1 and RNase H1 remove the RNA from the Okazaki fragments and DNA ligase I joins the DNA.
